One subsystem of KBase model GCF_000263195.1, a genome-scale metabolic model of Emticicia oligotrophica DSM 17448: 7 reactions and 6 genes.
The model file names no subsystems; reactions are grouped by the subsystem or pathway that their identifiers have in BiGG, VMH, KEGG or MetaCyc, so a group may be only a fragment of its pathway.

- NADP + 5-Methyltetrahydrofolate <-> NADPH + H+ + 5-10-Methylenetetrahydrofolate in the cytosol. 5-methyltetrahydrofolate:NADP+ oxidoreductase (EC 1.5.1.20), encoded by EMTOL_RS12815.
- NADP + 5-10-Methylenetetrahydrofolate <-> NADPH + 5-10-Methenyltetrahydrofolate in the cytosol. 5,10-methylenetetrahydrofolate:NADP+ oxidoreductase (EC 1.5.1.5), encoded by EMTOL_RS18245.
- H2O + 5-10-Methenyltetrahydrofolate <-> H+ + 10-Formyltetrahydrofolate in the cytosol. 5,10-Methenyltetrahydrofolate 5-hydrolase(decyclizing) (EC 3.5.4.9), encoded by EMTOL_RS18245.
- NAD + 5-Methyltetrahydrofolate <-> NADH + H+ + 5-10-Methylenetetrahydrofolate in the cytosol. 5-methyltetrahydrofolate:NAD+ oxidoreductase (EC 1.5.1.20), encoded by EMTOL_RS12815.
- ATP + 5-Formyltetrahydrofolate -> ADP + Phosphate + 5-10-Methenyltetrahydrofolate in the cytosol. 5-Formyltetrahydrofolate cyclo-ligase (ADP-forming) (EC 6.3.3.2), encoded by EMTOL_RS09185.
- NADP + Tetrahydrofolate <-> NADPH + H+ + Dihydrofolate in the cytosol. 5,6,7,8-Tetrahydrofolate:NADP+ oxidoreductase (EC 1.5.1.3), encoded by EMTOL_RS13705 and EMTOL_RS05485 and EMTOL_RS00255.
- NADP + Dihydrofolate <-> NADPH + H+ + Folate in the cytosol. Dihydrofolate:NADP+ oxidoreductase (EC 1.5.1.3), encoded by EMTOL_RS13705 and EMTOL_RS05485 and EMTOL_RS00255.

Subsystem: One carbon pool by folate